Biosynthesis of siderophore group nonribosomal peptides - Mycobacterium seoulense
KEGG pathway mseo01053
Organism: Mycobacterium seoulense (Prokaryotes > Bacteria > Actinomycetota > Mycobacterium)
Genes are placed on KEGG's reference pathway by orthology. The organism may not use every step.
Class: Metabolism > Metabolism of terpenoids and polyketides

Reactions:
Chorismate <=> Isochorismate (R01717, EC 5.4.4.2). Catalysed by isochorismate synthase: menF (MSEO_00320).
Isochorismate => Salicylate. Isochorismate <=> Salicylate + Pyruvate (R06602, EC 4.2.99.21). Catalysed by salicylate synthetase: mbtI (MSEO_21920).

Other genes on the map:
mbtA (MSEO_21830): 2,3-dihydroxybenzoate-AMP ligase [K04787; EC 6.3.2.-]
mbtB (MSEO_21820): phenyloxazoline synthase MbtB [K04788]
MSEO_21780: hypothetical protein [K04789]
MSEO_21800: polyketide synthase [K04790]
mbtD (MSEO_21790): polyketide synthase [K04791]
MSEO_21770: non-ribosomal peptide synthetase [K04792]
mbtG (MSEO_21760): L-lysine N6-monooxygenase MbtG [K04793]
